KBase model GCF_000739065.1: Lysine biosynthesis
Organism: Methanocaldococcus bathoardescens
6 reactions and 2 genes.
The model file names no subsystems; reactions are grouped by the subsystem or pathway that their identifiers have in BiGG, VMH, KEGG or MetaCyc, so a group may be only a fragment of its pathway.

reaction | equation | compartment | EC | gene rule | PMID
LL-2,6-Diaminoheptanedioate 2-epimerase | LL-2,6-Diaminopimelate ⇌ meso-2,6-Diaminopimelate | cytosol | 5.1.1.7 | dapF | -
meso-2,6-diaminoheptanedioate carboxy-lyase (L-lysine-forming) | H+ + meso-2,6-Diaminopimelate → CO2 + L-Lysine | cytosol | 4.1.1.20 | lysA | -
UDP-N-acetylmuramoyl-L-alanyl-D-glutamate:(L)-meso-2,6-diaminoheptanedioate gamma-ligase (ADP-forming) | ATP + meso-2,6-Diaminopimelate + UDP-N-acetylmuramoyl-L-alanyl-D-glutamate → ADP + Phosphate + H+ + UDP-N-acetylmuramoyl-L-alanyl-D-gamma-glutamyl-meso-2-6-diaminopimelate | cytosol | 6.3.2.13 | - | -
UDP-N-acetylmuramoyl-L-alanyl-D-glutamyl-meso-2,6-diaminoheptanedioate:D-alanyl-D-alanine ligase(ADP-forming) | ATP + Ala-Ala + UDP-N-acetylmuramoyl-L-alanyl-D-gamma-glutamyl-meso-2-6-diaminopimelate → ADP + Phosphate + H+ + UDP-N-acetylmuramoyl-L-alanyl-D-glutamyl-6-carboxy-L-lysyl-D-alanyl- D-alanine | cytosol | 6.3.2.10, 6.3.2.15 | - | -
rxn03012 | L-2-Amino-6-oxopimelate → H2O + H+ + tetrahydrodipicolinate | cytosol | 3.5.99.- | - | -
2,3,4,5-Tetrahydrodipicolinate:NADP+ oxidoreductase | NADPH + H+ + Dihydrodipicolinate → NADP + tetrahydrodipicolinate | cytosol | 1.3.1.26 | - | -

Genes: dapF, lysA